Clusters of the STRING functional association network
Organism: Oryza punctata

Plant bZIP transcription factors, and Abscisic acid-activated signaling pathway: A0A0E0JQ53, A0A0E0JRB1, A0A0E0JRH9, A0A0E0JRJ3, A0A0E0K0Z2, A0A0E0K5M4, A0A0E0KEJ7, A0A0E0KG96, A0A0E0KJE4, A0A0E0KMQ3, A0A0E0KQT3, A0A0E0KX77, A0A0E0L2Y2, A0A0E0L434, A0A0E0L5Z5, A0A0E0L6J2, A0A0E0L982, A0A0E0LNI0, A0A0E0LVU9, A0A0E0LZU2, A0A0E0M203, A0A0E0MAU9, A0A0E0MP42
Plant bZIP transcription factors, and Abscisic acid-activated signaling pathway: A0A0E0JQ53, A0A0E0JRB1, A0A0E0JRJ3, A0A0E0K0Z2, A0A0E0K5M4, A0A0E0KG96, A0A0E0KJE4, A0A0E0KQT3, A0A0E0L434, A0A0E0L6J2, A0A0E0L982, A0A0E0LNI0, A0A0E0LVU9, A0A0E0LZU2, A0A0E0M203, A0A0E0MP42
Plant bZIP transcription factors, and Abscisic acid-activated signaling pathway: A0A0E0JQ53, A0A0E0JRB1, A0A0E0JRJ3, A0A0E0K0Z2, A0A0E0K5M4, A0A0E0KG96, A0A0E0KJE4, A0A0E0L6J2, A0A0E0L982, A0A0E0LNI0, A0A0E0LZU2
Plant bZIP transcription factors, and Seed germination: A0A0E0JQ53, A0A0E0JRB1, A0A0E0K5M4, A0A0E0KJE4, A0A0E0LNI0
Plant bZIP transcription factors, and Abscisic acid-activated signaling pathway: A0A0E0KQT3, A0A0E0L434, A0A0E0LVU9, A0A0E0M203, A0A0E0MP42
Negative regulation of protein serine/threonine phosphatase activity, and Peptidyl-threonine dephosphorylation: A0A0E0JKG2, A0A0E0JQY5, A0A0E0JXK3, A0A0E0KBT2, A0A0E0LCP4, A0A0E0MB30
Mixed, incl. Protein DMP, and Alpha-Amylase Inhibitors (AAI), Lipid Transfer (LT) and Seed Storage (SS) Protein: A0A0E0JDU9, A0A0E0JJ21, A0A0E0JJ73, A0A0E0JRZ8, A0A0E0JV80, A0A0E0JXE1, A0A0E0JXP5, A0A0E0K874, A0A0E0K9Y5, A0A0E0KA00, A0A0E0KE65, A0A0E0KK38, A0A0E0KL59, A0A0E0KNN1, A0A0E0KQW6, A0A0E0KTX3, A0A0E0KVP1, A0A0E0L255, A0A0E0L8Z9, A0A0E0L951, A0A0E0LCN1, A0A0E0LHP9, A0A0E0LJK4, A0A0E0LN89, A0A0E0LP22, A0A0E0LZM7, A0A0E0MDQ4
Response to carbon dioxide: A0A0E0KLU2, A0A0E0KU79, A0A0E0L6A4, A0A0E0LH43, A0A0E0LJB8
Mixed, incl. Protein DMP, and Protein of unknown function (DUF1677): A0A0E0JDU9, A0A0E0JJ21, A0A0E0JJ73, A0A0E0JRZ8, A0A0E0JV80, A0A0E0JXE1, A0A0E0JXP5, A0A0E0K874, A0A0E0KA00, A0A0E0KE65, A0A0E0KL59, A0A0E0KNN1, A0A0E0KQW6, A0A0E0KTX3, A0A0E0KVP1, A0A0E0L255, A0A0E0L8Z9, A0A0E0LCN1, A0A0E0LHP9, A0A0E0LN89, A0A0E0LP22, A0A0E0LZM7
Autophagy - other, and phosphatidylinositol-3,5-bisphosphate binding: A0A0E0JEK3, A0A0E0JJZ0, A0A0E0JL61, A0A0E0JMG9, A0A0E0JNA4, A0A0E0JPI3, A0A0E0JT97, A0A0E0JUP9, A0A0E0JWD5, A0A0E0K1V8, A0A0E0K2J9, A0A0E0K2Z0, A0A0E0K654, A0A0E0K6B4, A0A0E0K827, A0A0E0KB98, A0A0E0KBS3, A0A0E0KDC7, A0A0E0KEK4, A0A0E0KGR4, A0A0E0KHH1, A0A0E0KIT6, A0A0E0KIY4, A0A0E0KLS4, A0A0E0KQU2, A0A0E0KRW2, A0A0E0KTB0, A0A0E0KVG5, A0A0E0KWZ1, A0A0E0KX34, A0A0E0KYZ2, A0A0E0KZ76, A0A0E0L008, A0A0E0L445, A0A0E0L6L2, A0A0E0LA93, A0A0E0LFN7, A0A0E0LL75, A0A0E0LPL3, A0A0E0LQK4, A0A0E0LS36, A0A0E0LTL9, A0A0E0M1N7, A0A0E0M5S0, A0A0E0MAP4, A0A0E0MB52, A0A0E0MBE4, A0A0E0MBM5, A0A0E0MCT0, A0A0E0MIJ4, A0A0E0MIT0, A0A0E0MLX0, A0A0E0MM30, A0A0E0MMS2, A0A0E0MMS7
Autophagy - other, and Zinc finger, ZZ-type superfamily: A0A0E0JJZ0, A0A0E0JL61, A0A0E0JMG9, A0A0E0JNA4, A0A0E0JUP9, A0A0E0JWD5, A0A0E0K1V8, A0A0E0K2J9, A0A0E0K2Z0, A0A0E0K654, A0A0E0K6B4, A0A0E0K827, A0A0E0KB98, A0A0E0KBS3, A0A0E0KDC7, A0A0E0KEK4, A0A0E0KGR4, A0A0E0KHH1, A0A0E0KIT6, A0A0E0KIY4, A0A0E0KLS4, A0A0E0KRW2, A0A0E0KTB0, A0A0E0KVG5, A0A0E0KWZ1, A0A0E0KX34, A0A0E0KZ76, A0A0E0L008, A0A0E0L445, A0A0E0L6L2, A0A0E0LA93, A0A0E0LFN7, A0A0E0LL75, A0A0E0LQK4, A0A0E0LS36, A0A0E0LTL9, A0A0E0M1N7, A0A0E0M5S0, A0A0E0MAP4, A0A0E0MB52, A0A0E0MBE4, A0A0E0MBM5, A0A0E0MCT0, A0A0E0MIJ4, A0A0E0MIT0, A0A0E0MLX0, A0A0E0MM30, A0A0E0MMS2, A0A0E0MMS7
Autophagy - other, and Next to BRCA1, central domain: A0A0E0JJZ0, A0A0E0JL61, A0A0E0JMG9, A0A0E0JUP9, A0A0E0K1V8, A0A0E0K2J9, A0A0E0K654, A0A0E0K6B4, A0A0E0KB98, A0A0E0KEK4, A0A0E0KGR4, A0A0E0KIY4, A0A0E0KLS4, A0A0E0KRW2, A0A0E0KVG5, A0A0E0KWZ1, A0A0E0KX34, A0A0E0KZ76, A0A0E0L445, A0A0E0L6L2, A0A0E0LA93, A0A0E0LFN7, A0A0E0LL75, A0A0E0LS36, A0A0E0LTL9, A0A0E0M5S0, A0A0E0MAP4, A0A0E0MBE4, A0A0E0MIJ4
Autophagy, and Next to BRCA1, central domain: A0A0E0JL61, A0A0E0JUP9, A0A0E0K1V8, A0A0E0K2J9, A0A0E0K654, A0A0E0KEK4, A0A0E0KIY4, A0A0E0KLS4, A0A0E0KRW2, A0A0E0KVG5, A0A0E0KWZ1, A0A0E0LL75, A0A0E0LS36, A0A0E0MAP4, A0A0E0MBE4, A0A0E0MIJ4
Mixed, incl. Protein DMP, and AIR12, DOMON domain: A0A0E0JDU9, A0A0E0JJ21, A0A0E0JJ73, A0A0E0JRZ8, A0A0E0JXE1, A0A0E0K874, A0A0E0KA00, A0A0E0KNN1, A0A0E0KVP1, A0A0E0L255, A0A0E0LHP9, A0A0E0LN89, A0A0E0LZM7
Mixed, incl. Atg8 ligase activity, and Isopeptide bond: A0A0E0JL61, A0A0E0JUP9, A0A0E0K654, A0A0E0KIY4, A0A0E0MAP4, A0A0E0MIJ4
Next to BRCA1, central domain, and Lipoprotein: A0A0E0K1V8, A0A0E0K2J9, A0A0E0KLS4, A0A0E0KRW2, A0A0E0LL75, A0A0E0MBE4
Mixed, incl. Fasciclin-like arabinogalactan protein, and Protein of unknown function (DUF1677): A0A0E0JRZ8, A0A0E0JXE1, A0A0E0KNN1, A0A0E0L255, A0A0E0LHP9, A0A0E0LN89
Phosphatidylinositol 3-kinase complex, class III, type I: A0A0E0JMG9, A0A0E0K6B4, A0A0E0KGR4, A0A0E0KZ76, A0A0E0L445, A0A0E0LTL9
Mixed, incl. TOR complex, and Atg1/ULK1 kinase complex: A0A0E0JNA4, A0A0E0JWD5, A0A0E0K2Z0, A0A0E0K827, A0A0E0KBS3, A0A0E0KDC7, A0A0E0KHH1, A0A0E0KIT6, A0A0E0KTB0, A0A0E0L008, A0A0E0M1N7, A0A0E0MBM5, A0A0E0MCT0, A0A0E0MIT0, A0A0E0MLX0, A0A0E0MM30
Atg1/ULK1 kinase complex, and TOR complex: A0A0E0JWD5, A0A0E0K2Z0, A0A0E0K827, A0A0E0KBS3, A0A0E0KHH1, A0A0E0KTB0, A0A0E0L008, A0A0E0MCT0, A0A0E0MIT0, A0A0E0MLX0, A0A0E0MM30
Atg1/ULK1 kinase complex, and Autophagy-related protein 101: A0A0E0JWD5, A0A0E0K2Z0, A0A0E0KBS3, A0A0E0MCT0, A0A0E0MLX0
Choline/ethanolamine kinase, and SMG1, PIKK catalytic domain: A0A0E0JNA4, A0A0E0KDC7, A0A0E0KIT6, A0A0E0M1N7, A0A0E0MBM5
Scopolin beta-glucosidase activity, and Cellulase activity: A0A0E0JFN2, A0A0E0JHQ1, A0A0E0JJD7, A0A0E0JP93, A0A0E0JQ63, A0A0E0JS71, A0A0E0JT71, A0A0E0JV54, A0A0E0JVC8, A0A0E0K0S6, A0A0E0K4X6, A0A0E0K5X2, A0A0E0K6F3, A0A0E0KAG1, A0A0E0KAI1, A0A0E0KBS5, A0A0E0KD93, A0A0E0KHY3, A0A0E0KIQ9, A0A0E0KJ14, A0A0E0KJ16, A0A0E0KJ17, A0A0E0KQG4, A0A0E0KR07, A0A0E0KRU2, A0A0E0KRY6, A0A0E0KST2, A0A0E0KWQ8, A0A0E0KY14, A0A0E0KZS3, A0A0E0L1M2, A0A0E0L1M7, A0A0E0L1N0, A0A0E0L1X7, A0A0E0L373, A0A0E0LA44, A0A0E0LAI6, A0A0E0LB27, A0A0E0LE74, A0A0E0LET4, A0A0E0LL48, A0A0E0LP83, A0A0E0LSG5, A0A0E0LTI0, A0A0E0LUJ9, A0A0E0LWQ7, A0A0E0LWQ8, A0A0E0M1D7, A0A0E0M2T1, A0A0E0M2T2, A0A0E0M391, A0A0E0M393, A0A0E0M3R0, A0A0E0M6H9, A0A0E0MCQ1, A0A0E0MD84, A0A0E0MI79, A0A0E0MLT3
Scopolin beta-glucosidase activity, and Cellulase activity: A0A0E0JFN2, A0A0E0JHQ1, A0A0E0JJD7, A0A0E0JP93, A0A0E0JQ63, A0A0E0JS71, A0A0E0JT71, A0A0E0JV54, A0A0E0JVC8, A0A0E0K4X6, A0A0E0K5X2, A0A0E0KAG1, A0A0E0KD93, A0A0E0KIQ9, A0A0E0KJ14, A0A0E0KJ16, A0A0E0KJ17, A0A0E0KR07, A0A0E0KRU2, A0A0E0KST2, A0A0E0KWQ8, A0A0E0KY14, A0A0E0KZS3, A0A0E0L1M2, A0A0E0L1M7, A0A0E0L1N0, A0A0E0L373, A0A0E0LA44, A0A0E0LB27, A0A0E0LE74, A0A0E0LET4, A0A0E0LL48, A0A0E0LP83, A0A0E0LSG5, A0A0E0LUJ9, A0A0E0LWQ7, A0A0E0LWQ8, A0A0E0M2T1, A0A0E0M2T2, A0A0E0M391, A0A0E0M3R0, A0A0E0M6H9, A0A0E0MD84
Scopolin beta-glucosidase activity, and Glycosyl hydrolases family 9, Asp/Glu active sites: A0A0E0JFN2, A0A0E0JHQ1, A0A0E0JJD7, A0A0E0JS71, A0A0E0JVC8, A0A0E0K4X6, A0A0E0KAG1, A0A0E0KR07, A0A0E0KRU2, A0A0E0L1M2, A0A0E0L1M7, A0A0E0L1N0, A0A0E0LB27, A0A0E0LE74, A0A0E0LET4, A0A0E0LP83, A0A0E0LSG5, A0A0E0LWQ7, A0A0E0M2T1, A0A0E0M2T2, A0A0E0M391, A0A0E0M3R0, A0A0E0M6H9, A0A0E0MD84
Scopolin beta-glucosidase activity, and Glycosyl hydrolases family 9, Asp/Glu active sites: A0A0E0JHQ1, A0A0E0JJD7, A0A0E0JVC8, A0A0E0KAG1, A0A0E0KR07, A0A0E0L1M2, A0A0E0L1M7, A0A0E0L1N0, A0A0E0LB27, A0A0E0LE74, A0A0E0LET4, A0A0E0LP83, A0A0E0M391, A0A0E0M3R0, A0A0E0M6H9, A0A0E0MD84
Scopolin beta-glucosidase activity, and GMC oxidoreductase: A0A0E0JVC8, A0A0E0KR07, A0A0E0L1M2, A0A0E0L1M7, A0A0E0L1N0, A0A0E0LB27, A0A0E0LE74, A0A0E0LET4, A0A0E0LP83, A0A0E0M391, A0A0E0MD84
Scopolin beta-glucosidase activity: A0A0E0L1M2, A0A0E0L1N0, A0A0E0LE74, A0A0E0LET4, A0A0E0MD84
Mixed, incl. Cellobiose glucosidase activity, and ClpP, Ser active site: A0A0E0JHQ1, A0A0E0JJD7, A0A0E0KAG1, A0A0E0M3R0, A0A0E0M6H9
Mixed, incl. Carbohydrate binding domain CBM49, and Induced systemic resistance, ethylene mediated signaling pathway: A0A0E0JFN2, A0A0E0JS71, A0A0E0K4X6, A0A0E0LWQ7, A0A0E0M2T2
Glycoside hydrolase, family 3, N-terminal, and Glycosyl hydrolases family 9, Asp/Glu active sites: A0A0E0JP93, A0A0E0JV54, A0A0E0KIQ9, A0A0E0KJ14, A0A0E0KJ16, A0A0E0KWQ8, A0A0E0KY14, A0A0E0KZS3, A0A0E0L373, A0A0E0LA44, A0A0E0LL48
Glycoside hydrolase, family 3, N-terminal, and Carbohydrate binding domain CBM49: A0A0E0JP93, A0A0E0KIQ9, A0A0E0KJ14, A0A0E0KJ16, A0A0E0KY14, A0A0E0KZS3
Digalactosyldiacylglycerol synthase 1/2, and Monogalactosyldiacylglycerol (MGDG) synthase: A0A0E0K0S6, A0A0E0K6F3, A0A0E0KAI1, A0A0E0KBS5, A0A0E0KQG4, A0A0E0LTI0, A0A0E0M1D7, A0A0E0MCQ1, A0A0E0MI79, A0A0E0MLT3
Digalactosyldiacylglycerol synthase activity, and Monogalactosyldiacylglycerol (MGDG) synthase: A0A0E0K6F3, A0A0E0KBS5, A0A0E0M1D7, A0A0E0MCQ1, A0A0E0MI79
Mixed, incl. ADP-ribosylation factor-like protein 8A/8B, and Optic atrophy 3-like: A0A0E0JIP4, A0A0E0JNB6, A0A0E0JYY5, A0A0E0K4W7, A0A0E0KJ12, A0A0E0LP80, A0A0E0MF98
Mixed, incl. Glycosyltransferase 61, and E3 ubiquitin-protein ligase PUB22/23/24-like: A0A0E0JSA3, A0A0E0JZA9, A0A0E0K2D6, A0A0E0KUI1, A0A0E0LFG1, A0A0E0MJD3
Mixed, incl. Protein DMP, and Protein of unknown function (DUF1677): A0A0E0JV80, A0A0E0KE65, A0A0E0KL59, A0A0E0KTX3, A0A0E0L8Z9
Aquaporin-like, and Microtubule severing: A0A0E0JDA3, A0A0E0JDA4, A0A0E0JEX4, A0A0E0JFB8, A0A0E0JG02, A0A0E0JG03, A0A0E0JM72, A0A0E0JMA1, KATNA1, A0A0E0JNW0, A0A0E0JPI6, A0A0E0JVU7, A0A0E0JWA5, A0A0E0JXR5, A0A0E0JZW0, A0A0E0JZX4, A0A0E0K2N0, A0A0E0K3C0, A0A0E0K4W1, A0A0E0K731, A0A0E0K7Y0, A0A0E0K8R3, A0A0E0KD11, A0A0E0KFR9, A0A0E0KNB7, A0A0E0KPA1, A0A0E0KPI0, A0A0E0KSW7, A0A0E0KT19, A0A0E0KTL5, A0A0E0KTU0, A0A0E0KWU3, A0A0E0KY70, A0A0E0KZM8, A0A0E0KZZ7, A0A0E0KZZ9, A0A0E0L9T7, A0A0E0LK25, A0A0E0LK26, A0A0E0LK27, A0A0E0LK28, A0A0E0LK29, A0A0E0LMU1, A0A0E0LR91, A0A0E0LVS7, A0A0E0M0N3, A0A0E0M3D2, A0A0E0M3Z5, A0A0E0M4C9, A0A0E0M8V3, A0A0E0M952, A0A0E0M968, A0A0E0M9P2, A0A0E0MFR8, A0A0E0MFT3, A0A0E0MKL3, A0A0E0MKS7
Aquaporin-like, and Microtubule severing: A0A0E0JDA3, A0A0E0JEX4, A0A0E0JG02, A0A0E0JG03, A0A0E0JM72, A0A0E0JMA1, KATNA1, A0A0E0JNW0, A0A0E0JPI6, A0A0E0JWA5, A0A0E0JXR5, A0A0E0JZW0, A0A0E0JZX4, A0A0E0K2N0, A0A0E0K3C0, A0A0E0K4W1, A0A0E0K731, A0A0E0K8R3, A0A0E0KD11, A0A0E0KFR9, A0A0E0KNB7, A0A0E0KPA1, A0A0E0KPI0, A0A0E0KSW7, A0A0E0KT19, A0A0E0KTL5, A0A0E0KTU0, A0A0E0KWU3, A0A0E0KY70, A0A0E0KZM8, A0A0E0KZZ9, A0A0E0LK25, A0A0E0LK26, A0A0E0LK27, A0A0E0LK28, A0A0E0LK29, A0A0E0LMU1, A0A0E0LR91, A0A0E0LVS7, A0A0E0M0N3, A0A0E0M3D2, A0A0E0M3Z5, A0A0E0M4C9, A0A0E0M8V3, A0A0E0M952, A0A0E0M968, A0A0E0M9P2, A0A0E0MFR8, A0A0E0MFT3, A0A0E0MKL3, A0A0E0MKS7
Aquaporin-like, and Microtubule severing: A0A0E0JDA3, A0A0E0JEX4, A0A0E0JG02, A0A0E0JG03, A0A0E0JM72, A0A0E0JMA1, KATNA1, A0A0E0JNW0, A0A0E0JPI6, A0A0E0JWA5, A0A0E0JXR5, A0A0E0JZW0, A0A0E0K2N0, A0A0E0K3C0, A0A0E0K4W1, A0A0E0K731, A0A0E0K8R3, A0A0E0KD11, A0A0E0KNB7, A0A0E0KPI0, A0A0E0KSW7, A0A0E0KT19, A0A0E0KTL5, A0A0E0KTU0, A0A0E0KWU3, A0A0E0KY70, A0A0E0KZM8, A0A0E0KZZ9, A0A0E0LK25, A0A0E0LK26, A0A0E0LK27, A0A0E0LK29, A0A0E0LMU1, A0A0E0LR91, A0A0E0LVS7, A0A0E0M0N3, A0A0E0M3D2, A0A0E0M3Z5, A0A0E0M4C9, A0A0E0M8V3, A0A0E0M952, A0A0E0M968, A0A0E0M9P2, A0A0E0MFR8, A0A0E0MFT3, A0A0E0MKL3
